# Tryptophan metabolism - Oryza glaberrima (African rice)
KEGG pathway ogl00380
Organism: Oryza glaberrima (African rice) (Eukaryotes > Plants > Monocots > Grass family)
Derived from the reference map by orthology, which does not show that the pathway is active here.
Class: Metabolism > Amino acid metabolism

Melatonin biosynthesis, plants, tryptophan => serotonin => melatonin (module M00936, complete in this genome)
Step 1: L-Tryptophan => Tryptamine. L-Tryptophan <=> Tryptamine + CO2 (R00685, EC 4.1.1.105, 4.1.1.28). Catalysed by aromatic-L-amino-acid/L-tryptophan decarboxylase: 127753017, 127780496, 127781273, 127782501.
Step 2: Tryptamine => Serotonin. Tryptamine + [Reduced NADPH---hemoprotein reductase] + Oxygen <=> Serotonin + [Oxidized NADPH---hemoprotein reductase] + H2O (R12659, EC 1.14.14.186). Catalysed by tryptamine 5-hydroxylase: 127756755.
Step 3: Serotonin => N-Acetylserotonin. Acetyl-CoA + Serotonin <=> CoA + N-Acetylserotonin (R02911, EC 2.3.1.87). Catalysed by aralkylamine N-acetyltransferase: 127772585, 127781620.
Step 4: N-Acetylserotonin => Melatonin. S-Adenosyl-L-methionine + N-Acetylserotonin <=> S-Adenosyl-L-homocysteine + Melatonin (R03130, EC 2.1.1.4). Catalysed by caffeic acid 3-O-methyltransferase / acetylserotonin O-methyltransferase / flavone 3'-O-methyltransferase: 127782194; acetylserotonin O-methyltransferase, plant: 127752427, 127784151, 127786162.

Further reactions
  5-Hydroxy-L-tryptophan => Serotonin. 5-Hydroxy-L-tryptophan <=> Serotonin + CO2 (R02701, EC 4.1.1.28). Catalysed by aromatic-L-amino-acid/L-tryptophan decarboxylase: 127753017, 127780496, 127781273, 127782501.
  Indole-3-acetaldehyde => Indole-3-acetate. Indole-3-acetaldehyde + NAD+ + H2O <=> Indole-3-acetate + NADH + H+ (R02678, EC 1.2.1.3). Catalysed by aldehyde dehydrogenase (NAD+): 127753910, 127756833, 127763449, 127763861, 127764536, 127771043, 127776338; aldehyde dehydrogenase family 7 member A1: 127784183.
  Indole-3-acetaldehyde => Indole-3-acetate. Indole-3-acetaldehyde + Oxygen + H2O <=> Indole-3-acetate + Hydrogen peroxide (R02681, EC 1.2.3.7). Catalysed by indole-3-acetaldehyde oxidase: 127765440, 127785645.
  Indolepyruvate => Indole-3-acetate. Indolepyruvate + NADPH + H+ + Oxygen <=> Indole-3-acetate + NADP+ + H2O + CO2 (R10181, EC 1.14.13.168). Catalysed by indole-3-pyruvate monooxygenase: 127754677, 127754678, 127755275, 127756920, 127758151, 127760390, 127760405, 127761966, 127765112, 127766089, 127769772, 127774760, 127778744, 127781480.
  Indolepyruvate => L-Tryptophan. L-Methionine + Indolepyruvate <=> 4-Methylthio-2-oxobutanoic acid + L-Tryptophan (R12055, EC 2.6.1.-). Catalysed by aromatic aminotransferase: 127774950.
  (Indol-3-yl)acetamide => Indole-3-acetate. (Indol-3-yl)acetamide + H2O <=> Indole-3-acetate + Ammonia (R03096, EC 3.5.1.4). Catalysed by amidase: 127769571, 127769578, 127769579, 127770212, 127771724, 127771725, 127786249.
  L-Tryptophan => Indolepyruvate. L-Tryptophan + Pyruvate <=> Indolepyruvate + L-Alanine (R10180, EC 2.6.1.99). Catalysed by L-tryptophan---pyruvate aminotransferase: 127773340, 127774429.
  2-Oxoadipate => Glutaryl-CoA. 2-Oxoadipate + CoA + NAD+ <=> Glutaryl-CoA + CO2 + NADH + H+ (R01933, EC 1.2.1.-). Catalysed by dihydrolipoyl dehydrogenase: 127755663, 127774656, 127775052, 127786159; 2-oxoglutarate dehydrogenase E2 component (dihydrolipoamide succinyltransferase): 127763996, 127770418.
  Crotonoyl-CoA => (S)-3-Hydroxybutanoyl-CoA. (S)-3-Hydroxybutanoyl-CoA <=> Crotonoyl-CoA + H2O (R03026, EC 4.2.1.17). Catalysed by enoyl-CoA hydratase: 127765454.
  Acetoacetyl-CoA => Acetyl-CoA. 2 Acetyl-CoA <=> CoA + Acetoacetyl-CoA (R00238, EC 2.3.1.9). Catalysed by acetyl-CoA C-acetyltransferase: 127761797, 127785205.
  5-Hydroxykynurenine => 5-Hydroxykynurenamine. 5-Hydroxykynurenamine + CO2 <=> 5-Hydroxykynurenine (R04909, EC 4.1.1.28). Catalysed by aromatic-L-amino-acid/L-tryptophan decarboxylase: 127753017, 127780496, 127781273, 127782501.
  5-Hydroxyindoleacetaldehyde => 5-Hydroxyindoleacetate. 5-Hydroxyindoleacetaldehyde + NAD+ + H2O <=> 5-Hydroxyindoleacetate + H+ + NADH (R04903, EC 1.2.1.3). Catalysed by aldehyde dehydrogenase (NAD+): 127753910, 127756833, 127763449, 127763861, 127764536, 127771043, 127776338; aldehyde dehydrogenase family 7 member A1: 127784183.

Other genes on the map
  127761829: catalase isozyme
  127767714: catalase isozyme

Modules complete in this genome
  Melatonin biosynthesis, plants, tryptophan => serotonin => melatonin (M00936)
